Clusters of the STRING functional association network
Organism: Pseudomonas parafulva

Mostly uncharacterized, incl. Tyrosinase activity, and Universal stress protein family: AIZ31805.1, AIZ32150.1, AIZ32151.1, AIZ32231.1, AIZ32232.1, AIZ32233.1, AIZ32234.1, AIZ32236.1, AIZ32237.1, AIZ32238.1, AIZ32239.1, AIZ32447.1, AIZ35551.1, AIZ32584.1, AIZ32586.1, AIZ32587.1, AIZ33386.1, AIZ33387.1, AIZ33852.1, AIZ33857.1, AIZ34095.1, AIZ34096.1, AIZ34472.1
Mixed, incl. Tyrosinase activity, and Universal stress protein family: AIZ32231.1, AIZ32232.1, AIZ32233.1, AIZ32234.1, AIZ32236.1, AIZ32237.1, AIZ32238.1, AIZ32239.1, AIZ32447.1, AIZ35551.1, AIZ32584.1, AIZ32586.1, AIZ32587.1, AIZ33386.1, AIZ33387.1, AIZ34095.1, AIZ34096.1, AIZ34472.1
Mixed, incl. Tyrosinase activity, and 6-phosphogluconolactonase activity: AIZ32231.1, AIZ32232.1, AIZ32233.1, AIZ32234.1, AIZ32236.1, AIZ32237.1, AIZ32238.1, AIZ32239.1, AIZ32587.1, AIZ34095.1, AIZ34096.1
Mixed, incl. 6-phosphogluconolactonase activity, and Tyrosinase activity: AIZ32236.1, AIZ32237.1, AIZ32238.1, AIZ32239.1, AIZ34095.1, AIZ34096.1
Mixed, incl. Sphingoid metabolic process, and Helix-turn-helix domain, rpiR family: AIZ31805.1, AIZ32150.1, AIZ32151.1, AIZ33852.1, AIZ33857.1
Mixed, incl. Domain of unknown function (DUF4105), and Lon protease (S16) C-terminal proteolytic domain: AIZ34177.1, AIZ34178.1, AIZ34179.1, AIZ34180.1, AIZ34181.1
Mixed, incl. Regulation of cell cycle, and RNA modification: AIZ31804.1, AIZ35522.1, AIZ31842.1, AIZ31843.1, AIZ31844.1, AIZ31845.1, AIZ31846.1, AIZ31856.1, AIZ31857.1, AIZ31858.1, AIZ31859.1, AIZ31860.1, AIZ32229.1, AIZ33619.1, AIZ33621.1, AIZ33622.1, AIZ33623.1, AIZ33646.1, minC, AIZ33649.1, minE, AIZ33651.1, apeB, AIZ33653.1, kup, rimO, AIZ33752.1, AIZ33753.1, AIZ33754.1, AIZ33755.1, AIZ33991.1, AIZ34783.1
Mostly uncharacterized, incl. DHHA1 domain, and Aldose 1-epimerase: AIZ31804.1, AIZ35522.1, AIZ31842.1, AIZ31843.1, AIZ31844.1, AIZ31845.1, AIZ31846.1, AIZ31856.1, AIZ31857.1, AIZ31858.1, AIZ31859.1, AIZ31860.1, AIZ32229.1, kup, rimO, AIZ33752.1, AIZ33753.1, AIZ33754.1, AIZ33755.1, AIZ33991.1, AIZ34783.1
Mostly uncharacterized, incl. DHHA1 domain, and Regulation of nitric oxide metabolic process: AIZ35522.1, AIZ31842.1, AIZ31843.1, AIZ31844.1, AIZ31845.1, AIZ31846.1, AIZ31856.1, AIZ31857.1, AIZ31858.1, AIZ31859.1, AIZ31860.1, AIZ33991.1
Mixed, incl. DHHA1 domain, and NADH:flavin oxidoreductase / NADH oxidase family: AIZ35522.1, AIZ31842.1, AIZ31843.1, AIZ31844.1, AIZ31845.1, AIZ31846.1
Mixed, incl. Regulation of nitric oxide metabolic process, and Serine aminopeptidase, S33: AIZ31856.1, AIZ31857.1, AIZ31858.1, AIZ31859.1, AIZ31860.1, AIZ33991.1
Mixed, incl. mRNA processing, and Protein processing: lepA, AIZ31895.1, rnc, era, recO
Mixed, incl. Peptidyl-lysine acetylation, and Peptidyl-aspartic acid modification: AIZ32229.1, rimO, AIZ33752.1, AIZ33753.1, AIZ33754.1, AIZ33755.1
Mixed, incl. Regulation of cell cycle, and DSBA-like thioredoxin domain: AIZ33619.1, AIZ33621.1, AIZ33622.1, AIZ33623.1, AIZ33646.1, minC, AIZ33649.1, minE, AIZ33651.1, apeB, AIZ33653.1
Mixed, incl. Regulation of cell cycle, and AAA domain: AIZ33646.1, minC, AIZ33649.1, minE, apeB, AIZ33653.1
Mixed, incl. DSBA-like thioredoxin domain, and Iron-containing redox enzyme: AIZ33619.1, AIZ33621.1, AIZ33622.1, AIZ33623.1, AIZ33651.1
Mixed, incl. DNA integration, and KR domain: AIZ32871.1, AIZ32872.1, AIZ32873.1, AIZ32874.1, AIZ32875.1
Mostly uncharacterized, incl. Extracellular region, and Pfam phage integrase family: AIZ31655.1, AIZ31817.1, AIZ35535.1, AIZ32460.1, AIZ32461.1, AIZ32480.1, AIZ32652.1, AIZ32653.1, AIZ32779.1, AIZ32780.1, AIZ32781.1, AIZ32782.1, AIZ32783.1, AIZ35575.1, AIZ32784.1, AIZ32785.1, AIZ32786.1, AIZ32787.1, AIZ32788.1, AIZ32789.1, AIZ32790.1, AIZ35591.1, AIZ32996.1, AIZ32997.1, AIZ33022.1, AIZ33023.1, AIZ33024.1, AIZ33025.1, AIZ33140.1, AIZ33392.1, AIZ33403.1, AIZ33404.1, AIZ33781.1, AIZ34748.1, AIZ34749.1, AIZ34757.1, AIZ34762.1, AIZ34763.1, AIZ34764.1, AIZ34765.1, AIZ35470.1, AIZ35471.1, AIZ35472.1, AIZ35719.1, AIZ35473.1, AIZ35474.1, AIZ35720.1, AIZ35475.1, AIZ35721.1, AIZ35477.1, AIZ35478.1, AIZ35479.1
Mixed, incl. Pfam phage integrase family, and Polysaccharide metabolic process: AIZ31655.1, AIZ31817.1, AIZ35535.1, AIZ32460.1, AIZ32461.1, AIZ32480.1, AIZ32779.1, AIZ32780.1, AIZ32781.1, AIZ32782.1, AIZ32783.1, AIZ35575.1, AIZ32784.1, AIZ32785.1, AIZ32786.1, AIZ32787.1, AIZ32788.1, AIZ32789.1, AIZ32790.1, AIZ33022.1, AIZ33023.1, AIZ33024.1, AIZ33025.1, AIZ33781.1, AIZ34748.1, AIZ34749.1, AIZ34757.1, AIZ34762.1, AIZ34763.1, AIZ34764.1, AIZ34765.1, AIZ35470.1, AIZ35471.1, AIZ35472.1, AIZ35719.1, AIZ35473.1, AIZ35474.1, AIZ35720.1, AIZ35475.1, AIZ35721.1, AIZ35477.1, AIZ35478.1, AIZ35479.1
Mostly uncharacterized, incl. Pfam phage integrase family, and RTX calcium-binding nonapeptide repeat (4 copies): AIZ31655.1, AIZ31817.1, AIZ35535.1, AIZ32460.1, AIZ32461.1, AIZ32480.1, AIZ33022.1, AIZ33023.1, AIZ33024.1, AIZ33025.1, AIZ33781.1, AIZ34748.1, AIZ34749.1, AIZ34757.1, AIZ34762.1, AIZ34763.1, AIZ34764.1, AIZ34765.1, AIZ35470.1, AIZ35471.1, AIZ35472.1, AIZ35719.1, AIZ35473.1, AIZ35474.1, AIZ35720.1, AIZ35475.1, AIZ35721.1, AIZ35477.1, AIZ35478.1, AIZ35479.1
Mostly uncharacterized, incl. RTX calcium-binding nonapeptide repeat (4 copies), and Type II secretion system (T2SS), protein F: AIZ31655.1, AIZ31817.1, AIZ35535.1, AIZ32480.1, AIZ33022.1, AIZ33023.1, AIZ33024.1, AIZ33025.1, AIZ33781.1, AIZ34748.1, AIZ34749.1, AIZ34757.1, AIZ35470.1, AIZ35471.1, AIZ35472.1, AIZ35719.1, AIZ35473.1, AIZ35474.1, AIZ35720.1, AIZ35475.1, AIZ35721.1, AIZ35477.1, AIZ35478.1, AIZ35479.1
Mixed, incl. RTX calcium-binding nonapeptide repeat (4 copies), and Autotransporter beta-domain: AIZ31655.1, AIZ31817.1, AIZ35535.1, AIZ32480.1, AIZ33022.1, AIZ33023.1, AIZ33024.1, AIZ33025.1, AIZ33781.1, AIZ34748.1, AIZ34749.1, AIZ34757.1
Mixed, incl. UvrD/REP helicase N-terminal domain, and Peptidase S24-like: AIZ31655.1, AIZ33781.1, AIZ34748.1, AIZ34749.1, AIZ34757.1
Mixed, incl. Type II secretion system (T2SS), protein F, and Regulation of cell killing: AIZ35470.1, AIZ35471.1, AIZ35472.1, AIZ35719.1, AIZ35473.1, AIZ35474.1, AIZ35720.1, AIZ35475.1, AIZ35721.1, AIZ35477.1, AIZ35478.1, AIZ35479.1
Mixed, incl. Type II secretion system (T2SS), protein F, and Type II/IV secretion system protein: AIZ35470.1, AIZ35471.1, AIZ35472.1, AIZ35719.1, AIZ35473.1, AIZ35474.1
Mixed, incl. Glycosyl transferase family 2, and O-Antigen ligase: AIZ32779.1, AIZ32780.1, AIZ32782.1, AIZ32783.1, AIZ35575.1, AIZ32784.1, AIZ32785.1, AIZ32786.1, AIZ32787.1, AIZ32788.1
Mixed, incl. O-Antigen ligase, and Glycosyl transferase 4-like domain: AIZ32783.1, AIZ32785.1, AIZ32786.1, AIZ32787.1, AIZ32788.1
Sister chromatid cohesion, and Extracellular region: AIZ32652.1, AIZ32653.1, AIZ33140.1, AIZ33392.1, AIZ33403.1, AIZ33404.1
Mixed, incl. ATPase activator activity, and Protein initiator methionine removal: AIZ33670.1, AIZ33671.1, AIZ33672.1, AIZ33673.1, AIZ33674.1, AIZ33675.1
Mixed, incl. Cyanoamino acid metabolism, and Ascorbate and aldarate metabolism: AIZ32819.1, AIZ34618.1, AIZ34619.1, AIZ34620.1, AIZ34621.1, AIZ34622.1, AIZ34623.1, AIZ34982.1, AIZ34983.1, AIZ34984.1, AIZ34985.1, AIZ34986.1
Ascorbate and aldarate metabolism, and N-acetylneuraminate catabolic process: AIZ32819.1, AIZ34618.1, AIZ34619.1, AIZ34620.1, AIZ34621.1
Cyanoamino acid metabolism, and Methyltransferase domain: AIZ34982.1, AIZ34983.1, AIZ34984.1, AIZ34985.1, AIZ34986.1
O-Antigen nucleotide sugar biosynthesis, and Lipopolysaccharide biosynthetic process: AIZ32791.1, AIZ32792.1, AIZ33049.1, AIZ33050.1, AIZ33051.1, AIZ33052.1, AIZ33053.1, AIZ33054.1, AIZ33055.1, AIZ33226.1, AIZ33227.1, AIZ35616.1, AIZ35617.1, AIZ33481.1, AIZ33482.1, AIZ33483.1, AIZ33484.1, AIZ33485.1, AIZ35622.1, AIZ33593.1, AIZ33594.1, AIZ33595.1, AIZ33596.1, AIZ33597.1, AIZ33598.1, AIZ33599.1, AIZ33602.1, AIZ33603.1, AIZ35623.1, AIZ33604.1, AIZ33605.1, AIZ35624.1, AIZ33606.1, AIZ34009.1, AIZ34023.1, AIZ34024.1, AIZ34025.1, AIZ34026.1, AIZ34027.1, AIZ34398.1, AIZ35665.1, AIZ34566.1, AIZ34567.1, AIZ34606.1, AIZ34607.1, AIZ34608.1, AIZ34832.1
O-Antigen nucleotide sugar biosynthesis, and Lipopolysaccharide biosynthetic process: AIZ32791.1, AIZ32792.1, AIZ33049.1, AIZ33050.1, AIZ33051.1, AIZ33052.1, AIZ33053.1, AIZ33054.1, AIZ33055.1, AIZ33226.1, AIZ33227.1, AIZ35616.1, AIZ35617.1, AIZ33481.1, AIZ33482.1, AIZ33483.1, AIZ33484.1, AIZ33485.1, AIZ35622.1, AIZ33593.1, AIZ33594.1, AIZ33595.1, AIZ33596.1, AIZ33597.1, AIZ33598.1, AIZ33599.1, AIZ33602.1, AIZ33603.1, AIZ35623.1, AIZ33604.1, AIZ33605.1, AIZ35624.1, AIZ33606.1, AIZ34009.1, AIZ34398.1, AIZ35665.1, AIZ34566.1, AIZ34567.1, AIZ34606.1, AIZ34607.1, AIZ34608.1, AIZ34832.1
O-Antigen nucleotide sugar biosynthesis, and Lipopolysaccharide biosynthetic process: AIZ32791.1, AIZ32792.1, AIZ33049.1, AIZ33050.1, AIZ33051.1, AIZ33052.1, AIZ33053.1, AIZ33054.1, AIZ33055.1, AIZ33226.1, AIZ33227.1, AIZ33484.1, AIZ33485.1, AIZ35622.1, AIZ33593.1, AIZ33594.1, AIZ33595.1, AIZ33596.1, AIZ33597.1, AIZ33598.1, AIZ33599.1, AIZ33602.1, AIZ33603.1, AIZ35623.1, AIZ33604.1, AIZ33605.1, AIZ35624.1, AIZ33606.1, AIZ34009.1, AIZ34398.1, AIZ35665.1, AIZ34606.1, AIZ34607.1, AIZ34608.1, AIZ34832.1
O-Antigen nucleotide sugar biosynthesis, and Lipid A biosynthetic process: AIZ32791.1, AIZ32792.1, AIZ33049.1, AIZ33050.1, AIZ33051.1, AIZ33052.1, AIZ33053.1, AIZ33054.1, AIZ33055.1, AIZ33226.1, AIZ33227.1, AIZ33484.1, AIZ33485.1, AIZ35622.1, AIZ33593.1, AIZ33594.1, AIZ33595.1, AIZ33596.1, AIZ33597.1, AIZ33598.1, AIZ33599.1, AIZ34009.1, AIZ34398.1, AIZ35665.1, AIZ34606.1, AIZ34607.1, AIZ34608.1, AIZ34832.1
O-Antigen nucleotide sugar biosynthesis, and O antigen metabolic process: AIZ33484.1, AIZ33485.1, AIZ35622.1, AIZ33593.1, AIZ33594.1, AIZ33595.1, AIZ33596.1, AIZ33597.1, AIZ33598.1, AIZ33599.1, AIZ34009.1, AIZ35665.1, AIZ34606.1, AIZ34607.1, AIZ34608.1, AIZ34832.1
Polyketide sugar unit biosynthesis, and GDP-mannose metabolic process: AIZ33484.1, AIZ33485.1, AIZ33596.1, AIZ33597.1, AIZ34009.1, AIZ35665.1, AIZ34606.1, AIZ34607.1, AIZ34608.1, AIZ34832.1
Polyketide sugar unit biosynthesis: AIZ33596.1, AIZ33597.1, AIZ34606.1, AIZ34607.1, AIZ34608.1
Mixed, incl. Stress response, and Protein catabolic process: grpE, dnaK, dnaJ, hflB, AIZ31865.1, AIZ31905.1, lon, htpX, AIZ32205.1, clpP, clpX, lon-2, AIZ32803.1, AIZ33185.1, aat, bpt, clpA, clpS, AIZ33204.1, htpG, AIZ33676.1, groEL, groS, clpB, tsaD, tsaC, hslU, hslV, AIZ35368.1, AIZ35369.1, AIZ35370.1, miaA, hfq, hflX, AIZ35375.1, AIZ35376.1, AIZ35406.1, AIZ35407.1, AIZ35408.1
